Organism: Paraburkholderia dinghuensis. Proteins placed by automatic annotation (unreviewed entries).

Other members. Genes: mauD (D1Y85_03705, A0A3N6N380), D1Y85_03710 (A0A3N6Q8W3)

Pathway: methylamine degradation (one-carbon metabolism) in Paraburkholderia dinghuensis.
